Organism: Candidatus Endolissoclinum faulkneri L2. Proteins placed by automatic annotation (unreviewed entries).

Sub-pathway: (S)-tetrahydrodipicolinate from L-aspartate
Step 1 of 4: aspartate kinase (EC 2.7.2.4). Genes: A1OE_132 (K7ZC64)
  L-aspartate + ATP = 4-phospho-L-aspartate + ADP [RHEA:23776]
Step 2 of 4: aspartate-semialdehyde dehydrogenase (EC 1.2.1.11). Genes: asd (A1OE_57, K7ZC39)
  L-aspartate 4-semialdehyde + phosphate + NADP(+) = 4-phospho-L-aspartate + NADPH + H(+) [RHEA:24284]
Step 3 of 4: 4-hydroxy-tetrahydrodipicolinate synthase (EC 4.3.3.7). Genes: dapA (A1OE_581, K7YMM9)
  L-aspartate 4-semialdehyde + pyruvate = (2S,4S)-4-hydroxy-2,3,4,5-tetrahydrodipicolinate + H2O + H(+) [RHEA:34171]
Step 4 of 4: 4-hydroxy-tetrahydrodipicolinate reductase (EC 1.17.1.8). Genes: dapB (A1OE_424, K7YM80)
  (S)-2,3,4,5-tetrahydrodipicolinate + NADP(+) + H2O = (2S,4S)-4-hydroxy-2,3,4,5-tetrahydrodipicolinate + NADPH + H(+) [RHEA:35331]
  (S)-2,3,4,5-tetrahydrodipicolinate + NAD(+) + H2O = (2S,4S)-4-hydroxy-2,3,4,5-tetrahydrodipicolinate + NADH + H(+) [RHEA:35323]

Sub-pathway: LL-2,6-diaminopimelate from (S)-tetrahydrodipicolinate (succinylase route)
Step 1 of 3: 2,3,4,5-tetrahydropyridine-2,6-dicarboxylate N-succinyltransferase (EC 2.3.1.117). Genes: dapD (A1OE_941, K7YRF1)
  (S)-2,3,4,5-tetrahydrodipicolinate + succinyl-CoA + H2O = (S)-2-succinylamino-6-oxoheptanedioate + CoA [RHEA:17325]
Step 3 of 3: succinyl-diaminopimelate desuccinylase (EC 3.5.1.18). Genes: dapE (A1OE_942, K7YHQ9)
  N-succinyl-(2S,6S)-2,6-diaminopimelate + H2O = (2S,6S)-2,6-diaminopimelate + succinate [RHEA:22608]

Sub-pathway: DL-2,6-diaminopimelate from LL-2,6-diaminopimelate
Step 1 of 1: diaminopimelate epimerase (EC 5.1.1.7). Genes: dapF (A1OE_359, K7YPQ6)
  (2S,6S)-2,6-diaminopimelate = meso-2,6-diaminopimelate [RHEA:15393]

Sub-pathway: L-lysine from DL-2,6-diaminopimelate
Step 1 of 1: diaminopimelate decarboxylase (EC 4.1.1.20). Genes: lysA (A1OE_6, K7ZC21)
  meso-2,6-diaminopimelate + H(+) = L-lysine + CO2 [RHEA:15101]

Pathway: L-lysine biosynthesis via DAP pathway (amino-acid biosynthesis) in Candidatus Endolissoclinum faulkneri L2.
